cytokinins degradation

Organism: Miscanthus sinensis
Source: MsinensisCyc enzyme list, placed on PMN pathways by enzyme name (computationally predicted pathway/genome database)

Steps:
1. trans-zeatin riboside + H2O + FAD + H+ => adenosine + 3-methyl-4-trans-hydroxy-2-butenal + FADH2 (EC 1.5.99; RXN-4681)
   no enzyme is linked to this step in the database
2. cis-zeatin + H2O + FAD + H+ => 3-methyl-4-cis-hydroxy-2-butenal + adenine + FADH2 (EC 1.5.99; RXN-4662)
   no enzyme is linked to this step in the database
3. trans-zeatin + H2O + FAD + H+ => adenine + 3-methyl-4-trans-hydroxy-2-butenal + FADH2 (EC 1.5.99; RXN-4661)
   enzyme: trans-zeatin:FAD oxidoreductase, encoded by Misin05G038200, Misin18G174800, Misin06G032700
4. isopentenyl adenosine + H2O + FAD + H+ => adenosine + 3-methylbut-2-enal + FADH2 (EC 1.5.99; RXN-4641)
   no enzyme is linked to this step in the database
5. N6-dimethylallyladenine + FAD + H2O + H+ => 3-methylbut-2-enal + adenine + FADH2 (EC 1.5.99; RXN-4621)
   enzyme: isopentenyladenine:FAD oxidoreductase, encoded by Misin05G038200, Misin12G153100, Misin18G174800, Misin06G032700

Genes (4): Misin05G038200, Misin18G174800, Misin06G032700, Misin12G153100

Identifier: PWY-2841
Synonyms: Cytokinins oxidation
Pathway class: Cytokinin Degradation; Metabolic Clusters
Evidence in the reference record: author statement, experimental
References: PMID 11154345, 12721786

Summary (from the reference record of this pathway):
Cytokinins, which are N6-substituted purine derivatives, are a class of plant hormones that plays important physiological roles in plants, from promotion of cell division, to release of lateral buds from apical dominance or delay of senescence. Cytokinin homeostasis is regulated by the rate of biosynthesis, import, conjugation (mainly in the form of glycosides) and degradation. Cytokinins are irreversibly degraded by cytokinin oxidases which catalyse cleavage of the N6-isopentenyl-side chain resulting in formation of adenine-type compounds. Cytokinins isopentenyladenine, zeatins and their ribosides are cleaved in a single enzymatic step by oxidative side chain cleavage. This activity has been recorded in many plants and is thought to plant a key role in controlling cytokinin levels in plants.
